One subsystem of AGORA2 Brevibacterium casei S18, a genome-scale metabolic model of Brevibacterium casei S18, version 2.01: 15 reactions and 25 genes.

- Aminoacetaldehyde + H2O + NAD+ ⇌ Glycine + 2 H+ + NADH in the cytosol. aldehyde dehydrogenase (aminoacetaldehyde, nad[c]) (EC 1.2.1.3), encoded by g.25726.CDS.1597 or g.25726.CDS.871 or g.25726.CDS.2930 or g.25726.CDS.2519 or g.25726.CDS.1552 or g.25726.CDS.1512 or g.25726.CDS.1951.
- Acetyl-CoA + Carboxybiotin-carboxyl-carrier protein → Holocarboxylase (biotin covalent bound to Lys residue of apoC) + Malonyl-CoA in the cytosol. Acetyl-CoA:carbon-dioxide ligase (ADP-forming) (EC 6.4.1.2), encoded by (g.25726.CDS.1288 or g.25726.CDS.892) and (g.25726.CDS.1288 or g.25726.CDS.892).
- CO2 + NADH + Succinyl-CoA → 2-Oxoglutarate + CoA + NAD+ in the cytosol. 2-Oxogluterate synthase (EC 1.2.4.2, 1.8.1.4, 2.3.1.61), encoded by 1229781.4.peg.404.
- D-Glyceraldehyde + H+ + NADH ⇌ Glycerol + NAD+ in the cytosol. alcohol dehydrogenase (glycerol) (EC 1.1.1.1), encoded by g.25726.CDS.18 or g.25726.CDS.2114 or g.25726.CDS.2633 or g.25726.CDS.228 or g.25726.CDS.1330 or g.25726.CDS.1215.
- glycerone + Phosphoenolpyruvate → Dihydroxyacetone phosphate + Pyruvate in the cytosol. Dihydroxyacetone phosphotransferase (EC 2.7.1.121), encoded by g.25726.CDS.1307.
- H2O + Pyruvate + Ubiquinone-8 → Acetate + CO2 + Ubiquinol-8 in the cytosol. pyruvate oxidase (EC 1.2.2.2), encoded by g.25726.CDS.1439 or g.25726.CDS.2953.
- Acetate + ATP ⇌ Acetyl phosphate + ADP in the cytosol. acetate kinase (EC 2.7.2.1), no gene assigned.
- Acetyl-CoA + phosphate ⇌ Acetyl phosphate + CoA in the cytosol. phosphotransacetylase (EC 2.3.1.8), no gene assigned.
- H2O + (R)-S-lactoylglutathionate(1-) → Reduced glutathione + H+ + D-lactate in the cytosol. Hydroxyacylglutathione Hydrolase (EC 3.1.2.6), encoded by g.25726.CDS.1841.
- H2O + (S)-lactaldehyde + NAD+ → 2 H+ + L-lactate + NADH in the cytosol. Lactaldehyde Dehydrogenase (EC 1.2.1.22), encoded by g.25726.CDS.2499.
- L-lactate → Acetaldehyde + Formate in the cytosol. S lactate acetaldehyde lyase formate forming, encoded by g.25726.CDS.756.
- 2 Ferricytochrome c + L-lactate → 2 Ferrocytochrome C + 2 H+ + Pyruvate in the cytosol. L-Lactate dehydrogenase, irreversible, encoded by g.25726.CDS.2766.
- L-lactate + Ubiquinone-8 → Pyruvate + Ubiquinol-8 in the cytosol. L-Lactate dehydrogenase (ubiquinone) (EC 1.1.2.3), encoded by g.25726.CDS.2766.
- L-lactate + Menaquinone 8 → Menaquinol 8 + Pyruvate in the cytosol. L-Lactate dehydrogenase (menaquinone) (EC 1.1.2.3), encoded by g.25726.CDS.2766.
- L-malate + NADP+ → CO2 + NADPH + Pyruvate in the cytosol. Malic Enzyme (NADP) (EC 1.1.1.40), encoded by g.25726.CDS.1833 or g.25726.CDS.2907.

Genes: g.25726.CDS.1597, g.25726.CDS.871, g.25726.CDS.2930, g.25726.CDS.2519, g.25726.CDS.1552, g.25726.CDS.1512, g.25726.CDS.1951, g.25726.CDS.1288, g.25726.CDS.892, 1229781.4.peg.404, g.25726.CDS.18, g.25726.CDS.2114, g.25726.CDS.2633, g.25726.CDS.228, g.25726.CDS.1330, g.25726.CDS.1215, g.25726.CDS.1307, g.25726.CDS.1841, g.25726.CDS.756, g.25726.CDS.2499, g.25726.CDS.2766, g.25726.CDS.1833, g.25726.CDS.2907, g.25726.CDS.1439, g.25726.CDS.2953

Subsystem: Pyruvate metabolism